Lipopolysaccharide biosynthesis in Flammeovirga pectinis

Class: Bacterial outer membrane biogenesis. Proteins placed by automatic annotation (unreviewed entries).

Member: 3-deoxy-8-phosphooctulonate synthase (EC 2.5.1.55). Genes: EI427_01900 (A0A3Q9FN65)
  D-arabinose 5-phosphate + phosphoenolpyruvate + H2O = 3-deoxy-alpha-D-manno-2-octulosonate-8-phosphate + phosphate [RHEA:14053]
